Threonine and Lysine Metabolism in Ruegeria halocynthiae MOLA R1 13b
Subsystem of EMBL GEMs Ruegeria halocynthiae MOLA R1 13b, a genome-scale metabolic model of Ruegeria halocynthiae MOLA R1 13b. It holds 13 reactions and 14 genes.
The model file names no subsystems; reactions are grouped by the subsystem or pathway that their identifiers have in BiGG, VMH, KEGG or MetaCyc, so a group may be only a fragment of its pathway.

1. Aspartate kinase, EC 2.7.2.4
   L-Aspartate + ATP <-> 4-Phospho-L-aspartate + ADP  (cytosol)
   Genes: WP_037310643.1

2. Aspartate-semialdehyde dehydrogenase, EC 1.2.1.11
   L-Aspartate 4-semialdehyde + Nicotinamide adenine dinucleotide phosphate + Phosphate <-> 4-Phospho-L-aspartate + H+ + Nicotinamide adenine dinucleotide phosphate - reduced  (cytosol)
   Genes: WP_037314522.1

3. L-allo-threonine dehydrogenase, EC 1.1.1.381
   L-Allo-threonine + Nicotinamide adenine dinucleotide phosphate <-> L-2-Amino-3-oxobutanoate + H+ + Nicotinamide adenine dinucleotide phosphate - reduced  (cytosol)

4. Homoserine dehydrogenase (NADPH), EC 1.1.1.3
   L-Homoserine + Nicotinamide adenine dinucleotide phosphate <-> L-Aspartate 4-semialdehyde + H+ + Nicotinamide adenine dinucleotide phosphate - reduced  (cytosol)
   Genes: WP_037307703.1

5. Dihydrodipicolinate synthase
   L-Aspartate 4-semialdehyde + Pyruvate -> 2,3-Dihydrodipicolinate + H+ + 2 H2O  (cytosol)
   Genes: WP_037306647.1 or WP_037309039.1 or WP_037315069.1

6. Dihydrodipicolinate reductase (NADPH), EC 1.3.1.26
   2,3-Dihydrodipicolinate + H+ + Nicotinamide adenine dinucleotide phosphate - reduced -> Nicotinamide adenine dinucleotide phosphate + 2,3,4,5-Tetrahydrodipicolinate  (cytosol)
   Genes: WP_037313654.1

7. Tetrahydrodipicolinate succinylase, EC 2.3.1.117
   H2O + Succinyl-CoA + 2,3,4,5-Tetrahydrodipicolinate -> Coenzyme A + N-Succinyl-2-L-amino-6-oxoheptanedioate  (cytosol)
   Genes: WP_037315293.1

8. Succinyldiaminopimelate transaminase, EC 2.6.1.17
   2-Oxoglutarate + N-Succinyl-LL-2,6-diaminoheptanedioate <-> L-Glutamate + N-Succinyl-2-L-amino-6-oxoheptanedioate  (cytosol)
   Genes: WP_037310614.1 or WP_037315460.1

9. Homoserine kinase, EC 2.7.1.39
   ATP + L-Homoserine -> ADP + H+ + O-Phospho-L-homoserine  (cytosol)

10. Threonine synthase, EC 4.2.3.1
   H2O + O-Phospho-L-homoserine -> Phosphate + L-Threonine  (cytosol)
   Genes: WP_037310677.1

11. Succinyl-diaminopimelate desuccinylase, EC 3.5.1.18
   H2O + N-Succinyl-LL-2,6-diaminoheptanedioate -> LL-2,6-Diaminoheptanedioate + Succinate  (cytosol)
   Genes: WP_037315286.1

12. Diaminopimelate epimerase, EC 5.1.1.7
   LL-2,6-Diaminoheptanedioate <-> Meso-2,6-Diaminoheptanedioate  (cytosol)
   Genes: WP_037313991.1

13. Diaminopimelate decarboxylase, EC 4.1.1.20
   Meso-2,6-Diaminoheptanedioate + H+ -> CO2 + L-Lysine  (cytosol)
   Genes: WP_037316696.1

Genes: WP_037314522.1, WP_037310643.1, WP_037316696.1, WP_037313991.1, WP_037313654.1, WP_037306647.1, WP_037309039.1, WP_037315069.1, WP_037307703.1, WP_037315286.1, WP_037310614.1, WP_037315460.1, WP_037315293.1, WP_037310677.1